MapMan bin: DNA damage response > DNA repair polymerase activities
Species: Quercus lobata
Database: MapMan bin assignment (PLAZA 5.0)
Identifier: 14.2
Parent bin: DNA damage response
Child terms with annotated genes: DNA damage response > DNA repair polymerase activities > DNA polymerase eta (POLH) (1); DNA damage response > DNA repair polymerase activities > DNA polymerase theta (TEB) (1); DNA damage response > DNA repair polymerase activities > DNA polymerase kappa (POLK) (1); DNA damage response > DNA repair polymerase activities > DNA polymerase lambda (POLL) (2); DNA damage response > DNA repair polymerase activities > DNA polymerase (REV1) (1); DNA damage response > DNA repair polymerase activities > DNA polymerase zeta heterodimer (5)

DNA damage response > DNA repair polymerase activities > DNA polymerase eta (POLH) (1):
- POLH (Y-family DNA polymerase H)

DNA damage response > DNA repair polymerase activities > DNA polymerase theta (TEB) (1):
LOC115970825

DNA damage response > DNA repair polymerase activities > DNA polymerase kappa (POLK) (1):
- QL11p030559

DNA damage response > DNA repair polymerase activities > DNA polymerase lambda (POLL) (2):
- POL{LAMBDA} (DNA polymerase lambda (POLL))
- QL03p062590

DNA damage response > DNA repair polymerase activities > DNA polymerase (REV1) (1):
- QL11p033063

DNA damage response > DNA repair polymerase activities > DNA polymerase zeta heterodimer (5):
- QL93p0133_0021
- QL03p007751
- QL04p076191
- QL03p007353
- REV7 (DNA-binding HORMA family protein)
